DTDP-L-rhamnose biosynthesis in Maribacter luteus

Class: Carbohydrate biosynthesis. Proteins placed by automatic annotation (unreviewed entries).

Member: dTDP-4-dehydrorhamnose 3,5-epimerase (EC 5.1.3.13). Genes: rfbC (GJ691_19220, A0A6I2MTH6)
  dTDP-4-dehydro-6-deoxy-alpha-D-glucose = dTDP-4-dehydro-beta-L-rhamnose [RHEA:16969]
Member: dTDP-4-dehydrorhamnose reductase (EC 1.1.1.133). Genes: rfbD (GJ691_19215, A0A6I2MQZ3), GJ691_14925 (A0A6I2MRJ0)
  dTDP-beta-L-rhamnose + NADP(+) = dTDP-4-dehydro-beta-L-rhamnose + NADPH + H(+) [RHEA:21796]
